Pathway: Folate transport and metabolism - Campylobacter geochelonis
KEGG pathway cgeo04981
Organism: Campylobacter geochelonis (Prokaryotes > Bacteria > Campylobacterota > Campylobacter)
Derived from the reference map by orthology, which does not show that the pathway is active here.
Class: Organismal Systems > Digestive system

[Genes]
fau (CGEO_1428): 5-formyltetrahydrofolate cycloligase [K01934; EC 6.3.3.2]
glyA (CGEO_1608): serine hydroxymethyltransferase [K00600; EC 2.1.2.1]
mmuM (CGEO_0452): homocysteine S-methyltransferase [K00547; EC 2.1.1.10]
